Pathway: Glutathione metabolism - Mesotoga infera
KEGG pathway minf00480
Organism: Mesotoga infera (Prokaryotes > Bacteria > Thermotogota > Mesotoga)
Derived from the reference map by orthology, which does not show that the pathway is active here.
Class: Metabolism > Metabolism of other amino acids

[Reactions]
* Glutathione => Glutathione disulfide. Hydrogen peroxide + 2 Glutathione <=> Glutathione disulfide + 2 H2O (R00274, EC 1.11.1.9). Catalysed by glutathione peroxidase: gpo (MESINF_2642).
* Glutathione => Cys-Gly + L-Glutamate. Glutathione + H2O <=> Cys-Gly + L-Glutamate (R00494, EC 3.4.19.13). Catalysed by gamma-glutamyltranspeptidase / glutathione hydrolase: ggt (MESINF_1677), MESINF_1680, MESINF_2747.
* Glutathione + L-Amino acid => (5-L-Glutamyl)-L-amino acid + Cys-Gly. Glutathione + L-Amino acid <=> Cys-Gly + (5-L-Glutamyl)-L-amino acid (R01262, EC 2.3.2.2). Catalysed by gamma-glutamyltranspeptidase / glutathione hydrolase: ggt, MESINF_1680, MESINF_2747.
* R-S-Glutathione => R-S-Cysteinylglycine + L-Glutamate. R-S-Glutathione + H2O <=> R-S-Cysteinylglycine + L-Glutamate (R03916, EC 2.3.2.2). Catalysed by gamma-glutamyltranspeptidase / glutathione hydrolase: ggt, MESINF_1680, MESINF_2747.
* L-Ornithine => Putrescine. L-Ornithine <=> Putrescine + CO2 (R00670, EC 4.1.1.17). Catalysed by ornithine decarboxylase: MESINF_1714.
* Putrescine => Spermidine. S-Adenosylmethioninamine + Putrescine <=> 5'-Methylthioadenosine + Spermidine (R01920, EC 2.5.1.16). Catalysed by spermidine synthase: speE (MESINF_0221).
* Cadaverine => Aminopropylcadaverine. S-Adenosylmethioninamine + Cadaverine <=> 5'-Methylthioadenosine + Aminopropylcadaverine (R08359, EC 2.5.1.16). Catalysed by spermidine synthase: speE.
